Siroheme biosynthesis in Brucella suis 1330

Class: Porphyrin-containing compound metabolism. Proteins placed by automatic annotation (unreviewed entries).

Sub-pathway: sirohydrochlorin from precorrin-2
Step 1 of 1: precorrin-2 dehydrogenase (EC 1.3.1.76). Genes: cysG (BS1330_I0179, A0A0H3G1J0)
  precorrin-2 + NAD(+) = sirohydrochlorin + NADH + 2 H(+) [RHEA:15613]

Not placed at a step:
Other members. Genes: cobA (BS1330_I1293, A0A0H3G3I0)
